Adenosylcobalamin biosynthesis in Abditibacterium utsteinense

Class: Cofactor biosynthesis. Proteins placed by automatic annotation (unreviewed entries).

Sub-pathway: adenosylcobalamin from cob(II)yrinate a,c-diamide
Step 2 of 7: corrinoid adenosyltransferase (EC 2.5.1.17). Genes: B1R32_1262 (A0A2S8SPA0)
  2 cob(II)alamin + reduced [electron-transfer flavoprotein] + 2 ATP = 2 adenosylcob(III)alamin + 2 triphosphate + oxidized [electron-transfer flavoprotein] + 3 H(+) [RHEA:28671]
  2 cob(II)yrinate a,c diamide + reduced [electron-transfer flavoprotein] + 2 ATP = 2 adenosylcob(III)yrinate a,c-diamide + 2 triphosphate + oxidized [electron-transfer flavoprotein] + 3 H(+) [RHEA:11528]
